Transport, Outer Membrane Porin in Phytobacter ursingii
Subsystem of KBase model GCF_001022135.1, a genome-scale metabolic model of Phytobacter ursingii. It holds 3 reactions and 6 genes.
The model file names no subsystems; reactions are grouped by the subsystem or pathway that their identifiers have in BiGG, VMH, KEGG or MetaCyc, so a group may be only a fragment of its pathway.

- Nicotinamide ribonucleotide [extracellular space] <-> Nicotinamide ribonucleotide [cytosol]. NMN permease, encoded by AB182_RS17485.
- fe3 [extracellular space] -> fe3 [cytosol]. FE3t4, encoded by AB182_RS15950 and AB182_RS15945.
- K+ [extracellular space] <-> K+ [cytosol]. Potassium uptake (EC 1.A.1.-.-), encoded by AB182_RS19530 and AB182_RS17175 and AB182_RS22945.